Gut microbiome atlas model msp_0980, a genome-scale metabolic model of unclassified Prevotella (metagenomic species pangenome msp_0980): subsystems with one or two reactions
The model file names no subsystems; reactions are grouped by the subsystem or pathway that their identifiers have in BiGG, VMH, KEGG or MetaCyc, so a group may be only a fragment of its pathway.

(aminomethyl)phosphonate degradation
- H2O + PPi => 2 Phosphate + 2 H+ in the cytosol. Pyrophosphate phosphohydrolase (EC 3.6.1.1), no gene assigned.

pyruvate fermentation to acetate and lactate I
- NAD + CoA + Pyruvate => NADH + CO2 + Acetyl-CoA in the cytosol. pyruvate:NAD+ 2-oxidoreductase (CoA-acetylating) (EC 1.2.4.1, 1.8.1.4, 2.3.1.12, 1.2.1.51), no gene assigned.

superoxide radicals degradation
- 2 O2- => O2 + H2O2 in the cytosol. Superoxide:superoxide oxidoreductase (EC 1.15.1.1), no gene assigned.

glucose and glucose-1-phosphate degradation
- H2O + Glucose-1-phosphate => Phosphate + D-Glucose + H+ in the cytosol. D-Glucose-1-phosphate phosphohydrolase (EC 3.1.3.10), no gene assigned.

Carbon fixation pathways in prokaryotes
- Acetyl-CoA + Oxaloacetate => (3S)-Citryl-CoA in the cytosol. (3S)-Citryl-CoA oxaloacetate-lyase (EC 4.1.3.34), no gene assigned.

D-Alanine metabolism
- L-Alanine <=> D-Alanine in the cytosol. L-Alanine racemase (EC 5.1.1.1), no gene assigned.
- ATP + 2 D-Alanine => ADP + Phosphate + H+ + Ala-Ala in the cytosol. D-AlanineD-Alanine ligase (ADP-forming) (EC 6.3.2.4), no gene assigned.

Synthesis and degradation of ketone bodies
- HMG-CoA <=> Acetyl-CoA + Acetoacetate in the cytosol. (S)-3-Hydroxy-3-methylglutaryl-CoA acetoacetate-lyase (EC 4.1.3.4), no gene assigned.
- Succinyl-CoA + Acetoacetate <=> Succinate + Acetoacetyl-CoA in the cytosol. Succinyl-CoA:3-oxo-acid CoA-transferase (EC 2.8.3.5), no gene assigned.

superpathway of chorismate metabolism
- H2O + GTP => Formate + H+ + 7,8-Dihydroneopterin 3'-triphosphate in the cytosol. GTP 7,8-8,9-dihydrolase (EC 3.5.4.16), no gene assigned.

S-methyl-5-thio-alpha-D-ribose 1-phosphate degradation II
- MTTL + O-Acetyl-L-homoserine => Acetate + L-Methionine + H+ in the cytosol. O-Acetyl-L-homoserine acetate-lyase (adding methanethiol) (EC 2.5.1.49, 4.2.99.10), no gene assigned.

choline-O-sulfate degradation
- H2O + Choline sulfate => Sulfate + H+ + Choline in the cytosol. Choline sulfate sulfohydrolase (EC 3.1.6.6), no gene assigned.

Carbon fixation in photosynthetic organisms
- D-fructose-6-phosphate + Glyceraldehyde3-phosphate <=> D-Xylulose5-phosphate + D-Erythrose4-phosphate in the cytosol. D-Fructose 6-phosphate:D-glyceraldehyde-3-phosphate glycolaldehyde (EC 2.2.1.1), no gene assigned.
- Sedoheptulose 1,7-bisphosphate <=> Glycerone-phosphate + D-Erythrose4-phosphate in the cytosol. Sedoheptulose 1,7-bisphosphate D-glyceraldehyde-3-phosphate-lyase (EC 4.1.2.13), no gene assigned.

Tyrosine metabolism
- H2O + 3-Fumarylpyruvate => Pyruvate + H+ + Fumarate in the cytosol. 3-Fumarylpyruvate acylhydrolase (EC 3.7.1.5), no gene assigned.

superpathway of (Kdo)2-lipid A biosynthesis
- D-Arabinose5-phosphate <=> D-Ribulose5-phosphate in the cytosol. D-Arabinose-5-phosphate ketol-isomerase (EC 5.3.1.13), no gene assigned.

succinoglycan biosynthesis
- UDP-galactose + Undecaprenylphosphate <=> UMP + alpha-D-Galactosyl-diphosphoundecaprenol in the cytosol. UDP galactose:undecaprenyl-phosphate galactose phosphotransferase (EC 2.7.8.6), no gene assigned.

L-idonate degradation
- NADH + H+ + 5-Dehydrogluconate => NAD + GLCN in the cytosol. D-Gluconate:NAD+ 5-oxidoreductase (EC 1.1.1.69), no gene assigned.
- NADPH + H+ + 5-Dehydrogluconate => NADP + GLCN in the cytosol. D-Gluconate:NADP+ 5-oxidoreductase (EC 1.1.1.69), no gene assigned.

sedoheptulose bisphosphate bypass
- ATP + Sedoheptulose7-phosphate => ADP + Sedoheptulose 1,7-bisphosphate in the cytosol. ATP:Sedoheptulose 7-phosphate 1-phosphotransferase (EC 2.7.1.11), no gene assigned.

Caprolactam degradation
- NADH + H+ + Cyclohexanone => NAD + Hexalin in the cytosol. cyclohexanol:NAD+ oxidoreductase (EC 1.1.1.90, 1.1.1.245), no gene assigned.

L-lysine biosynthesis I
- Pyruvate + L-Aspartate4-semialdehyde => 2 H2O + H+ + Dihydrodipicolinate in the cytosol. L-Aspartate-4-semialdehyde hydro-lyase (adding pyruvate and (EC 4.2.1.52), no gene assigned.

C5-Branched dibasic acid metabolism
- Succinyl-CoA + Itaconate <=> Succinate + Itaconyl-CoA in the cytosol. Succinyl-CoA:citramalate CoA-transferase (EC 2.8.3.7), no gene assigned.

L-cysteine degradation III
- HCN + Mercaptopyruvate <=> Pyruvate + H+ + Thiocyanate in the cytosol. 3-mercaptopyruvate:cyanide sulfurtransferase (EC 2.8.1.2), no gene assigned.

Lysine degradation
- H2O + NAD + 4-Trimethylammoniobutanal => NADH + 2 H+ + gamma-butyrobetaine in the cytosol. 4-Trimethylammoniobutanal:NAD+ 1-oxidoreductase (EC 1.2.1.3, 1.2.1.47), no gene assigned.
- Glycine + 4-Trimethylammoniobutanal <=> 3-Hydroxy-N6,N6,N6-trimethyl-L-lysine in the cytosol. 5,10-Methylenetetrahydrofolate:glycine hydroxymethyltransferase (EC 2.1.2.1, 4.1.2.-), no gene assigned.

Benzoate degradation
- H+ + 4-Carboxymuconolactone <=> CO2 + 3-oxoadipate-enol-lactone in the cytosol. 4-Carboxymuconolactone carboxy-lyase (EC 4.1.1.44), no gene assigned.

superpathway of seleno-compound metabolism
- O-Acetyl-L-serine + Selenide <=> Acetate + H+ + Selenocysteine in the cytosol. O3-Acetyl-L-serine acetate-lyase (adding hydrogen sulfide) (EC 2.5.1.47), no gene assigned.

lactose degradation II
- H2O + 3-Ketolactose => beta-D-Glucose + 3-Keto-beta-D-galactose in the cytosol. 3-Ketolactose galactohydrolase (EC 3.2.1.23), no gene assigned.

Selenocompound metabolism
- H2O + Selenocystathionine => NH3 + Pyruvate + Selenohomocysteine in the cytosol. Selenocystathionine L-homocysteine-lyase (deaminating) (EC 4.4.1.8), no gene assigned.
- 3 NADPH + 3 H+ + Selenite => 3 H2O + 3 NADP + Selenide in the cytosol. Hydrogen selenide:NADP+ oxidoreductase (EC 1.8.1.-), no gene assigned.

Phenylpropanoid biosynthesis
- H2O + beta-D-Glucosyl-2-coumarinate => D-Glucose + 2-Coumarinate in the cytosol. beta-D-Glucosyl-2-coumarinate glucohydrolase (EC 3.2.1.21), no gene assigned.
- S-Adenosyl-L-methionine + 5-Hydroxyferuloyl-CoA <=> S-Adenosyl-homocysteine + H+ + Sinapoyl-CoA in the cytosol. S-adenosyl-L-methionine:caffeoyl-CoA 3-O-methyltransferase (EC 2.1.1.104), no gene assigned.

Aminobenzoate degradation
- NADPH + H+ + Chinone => NADP + Quinol in the cytosol. NADPH:p-benzoquinone oxidoreductase (EC 1.6.5.6, 1.6.5.2), no gene assigned.
- 2 H2O + Cyanobenzene <=> NH3 + Benzoate in the cytosol. Nitrile aminohydrolase (EC 3.5.5.1), no gene assigned.

Polycyclic aromatic hydrocarbon degradation
- NAD + Phthalate-4,5-cis-dihydrodiol => NADH + H+ + 4,5-Dihydroxyphthalate in the cytosol. cis-4,5-dihydroxycyclohexa-1(6),2-diene-1,2-dicarboxylate:NAD+ (EC 1.3.1.64), no gene assigned.

Chlorocyclohexane and chlorobenzene degradation
- H2O + Chloroacetic acid <=> H+ + Cl- + Glycolate in the cytosol. Chloroacetic acid halidohydrolase (EC 3.8.1.2, 3.8.1.3), no gene assigned.

Styrene degradation
- Acetate + Lactoyl-CoA <=> Acetyl-CoA + L-Lactate in the cytosol. rxn03798 (EC 2.8.3.1), no gene assigned.
- NH3 + PACT => 2 H2O + H+ + Benzyl cyanide in the cytosol. phenylacetonitrile aminohydrolase (EC 3.5.5.1), no gene assigned.

Butirosin and neomycin biosynthesis
- NADH + FMN + H+ => NAD + FMNH2 in the cytosol. FMNH2:NAD+ oxidoreductase (EC 1.5.1.29), no gene assigned.
- NADPH + FMN + H+ => NADP + FMNH2 in the cytosol. FMNH2:NADP+ oxidoreductase (EC 1.5.1.29), no gene assigned.

Limonene and pinene degradation
- H2O + NAD + Perillaldehyde => NADH + 2 H+ + Perillic acid in the cytosol. Aldehyde:NAD+ oxidoreductase (EC 1.2.1.3), no gene assigned.

Polyketide sugar unit biosynthesis
- 2-Oxoglutarate + dTDP-3-amino-3,6-dideoxy-D-glucose => L-Glutamate + dTDP-3-oxo-6-deoxy-D-glucose in the cytosol. rxn04285 (EC 2.6.1.89), no gene assigned.
- 2-Oxoglutarate + dTDP-3-amino-3,4,6-trideoxy-D-glucose => L-Glutamate + dTDP-3-oxo-4,6-dideoxy-D-glucose in the cytosol. rxn04288 (EC 2.6.1.-), no gene assigned.

Biosynthesis of ansamycins
- ribose-5-phosphate + Aminofructose 6-phosphate => Sedoheptulose7-phosphate + Iminoerythrose 4-phosphate in the cytosol. sedoheptulose-7-phosphate:D-glyceraldehyde-3-phosphate (EC 2.2.1.1), no gene assigned.

Metabolism of xenobiotics by cytochrome P450
- NADP + 1,2-Dihydronaphthalene-1,2-diol => NADPH + H+ + 1,2-Naphthalenediol in the cytosol. 1,2-Dihydronaphthalene-1,2-diol dehydrogenase (EC 1.3.1.20), no gene assigned.

Arachidonic acid metabolism
- 2 GSH + 5(S)-HPETE => H2O + Oxidized glutathione + 5-HETE in the cytosol. Glutathione: 5-HPETE oxidoreductase (EC 1.11.1.9), no gene assigned.
- 2 GSH + 15(S)-HPETE => H2O + Oxidized glutathione + 15(S)-HETE in the cytosol. Glutathione: 15-HPETE oxidoreductase (EC 1.11.1.9), no gene assigned.

colanic acid building blocks biosynthesis
- GDP-4-dehydro-D-rhamnose <=> GDP-4-keto-6-L-deoxygalactose in the cytosol. rxn04865 (EC 1.1.1.271), no gene assigned.

long-chain fatty acid activation
- ATP + CoA + H+ + Myristic acid => PPi + AMP + Myristoyl-CoA in the cytosol. fatty-acid--CoA ligase (tetradecanoate) (EC 6.2.1.3), no gene assigned.

N-Glycan biosynthesis
- GDP-mannose + Dolichyl phosphate <=> GDP + Dolichyl phosphate D-mannose in the cytosol. GDPmannose:dolichyl-phosphate O-beta-D-mannosyltransferase (EC 2.4.1.83), no gene assigned.

S-adenosyl-L-methionine cycle I
- S-Ribosylhomocysteine => Homocysteine + 4-5-dihydroxy-2-3-pentanedione in the cytosol. S-(5-deoxy-D-ribos-5-yl)-L-homocysteine homocysteine-lyase (EC 4.4.1.21), no gene assigned.

Ether lipid metabolism
- Acyl-CoA + 1-Alkyl-sn-glycero-3-phosphate => CoA + 2-Acyl-1-alkyl-sn-glycero-3-phosphate in the cytosol. Acetyl-CoA:1-alkyl-sn-glycero-3-phosphate 2-O-acetyltransferase (EC 2.3.1.51), no gene assigned.

Glycosphingolipid biosynthesis - ganglio series
- H2O + GM2 => N-Acetyl-D-chondrosamine + GM3 in the cytosol. N-Acetyl-D-galactosaminyl-(N-acetylneuraminyl)-D-galactosyl-D- (EC 3.2.1.52), no gene assigned.

Penicillin and cephalosporin biosynthesis
- H2O + Penam => H+ + Penicilloic acid in the cytosol. Penicillin hydrolase (EC 3.5.2.6), no gene assigned.

UREA CYCLE
- 2 ATP + NH3 + H2CO3 => 2 ADP + Phosphate + H+ + Carbamoylphosphate in the cytosol. rxn07456 (EC 6.3.5.5), no gene assigned.

Biosynthesis of unsaturated fatty acids
- NADPH + H+ + 3-Oxostearoyl-CoA => NADP + 3-Hydroxystearoyl-CoA in the cytosol. rxn07573 (EC 1.1.1.-), no gene assigned.

enterobacterial common antigen biosynthesis
- UDP-N-acetylglucosamine + Undecaprenylphosphate <=> UMP + Undecaprenyl diphospho N-acetyl-glucosamine in the cytosol. UDP-N-acetylglucosamine:undecaprenylphosphate N-acetylglucosamine -1-phosphate transferase (EC 2.7.8.33), no gene assigned.

superpathway of cytosolic glycolysis (plants), pyruvate dehydrogenase and TCA cycle
- NAD + CoA + 2-Oxoglutarate => NADH + CO2 + Succinyl-CoA in the cytosol. 2-Oxogluterate dehydrogenase (EC 1.2.4.2, 1.8.1.4, 2.3.1.61), no gene assigned.

superpathway of fatty acid biosynthesis II (plant)
- NADH + H+ + (2E)-Hexadecenoyl-[acp] => NAD + Palmitoyl-ACP in the cytosol. enoyl-[acyl-carrier-protein] reductase (NADH) (n-C16:0) (EC 1.3.1.9), no gene assigned.

palmitate biosynthesis I (animals and fungi)
- NADPH + H+ + (2E)-Hexadecenoyl-[acp] => NADP + Palmitoyl-ACP in the cytosol. enoyl-[acyl-carrier-protein] reductase (NADPH) (n-C16:0) (EC 1.3.1.10), no gene assigned.

superpathway of branched chain amino acid biosynthesis
- NADPH + H+ + 2-Aceto-2-hydroxybutanoate => NADP + 2,3-Dihydroxy-3-methylvalerate in the cytosol. ketol-acid reductoisomerase (2-Acetolactate) (EC 1.1.1.86), no gene assigned.

spermine and spermidine degradation I
- Acetyl-CoA + Spermidine => CoA + H+ + N1-Acetylspermidine in the cytosol. Spermidine acetyltransferase (EC 2.3.1.57), no gene assigned.

superpathway of phospholipid biosynthesis I (bacteria)
- Glycerol-3-phosphate + strcoa => CoA + 1-octadecanoyl-sn-glycerol 3-phosphate in the cytosol. stearoyl-glycerol-3-phosphate O-acyltransferase (EC 2.3.1.15), no gene assigned.

Flavone and flavonol biosynthesis
- H2O + Luteolin 7-O-[beta-D-glucuronosyl-(1->2)-beta-D-glucuronide]-4'-O-beta-D- glucuronide => Glucuronate + Luteolin 7-O-beta-D-diglucuronide in the cytosol. beta-D-glucuronoside glucuronosohydrolase (EC 3.2.1.31), no gene assigned.

Phosphonate and phosphinate metabolism
- Acetyl-CoA + Demethylphosphinothricin <=> CoA + N-Adpt in the cytosol. acetyl-CoA:demethylphosphinothricin N-acetyltransferase (EC 2.3.1.-, 2.3.1.183), no gene assigned.

sulfide oxidation III (persulfide dioxygenase)
- H2O + O2 + S-Sulfanylglutathione => GSH + Sulfite in the cytosol. S-sulfanylglutathione:oxygen oxidoreductase (EC 1.13.11.18), no gene assigned.

ATP biosynthesis
- ADP [cytosol] + Phosphate [cytosol] + 4 H+ [extracellularC] => H2O [cytosol] + ATP [cytosol] + 3 H+ [cytosol]. ATP synthase (four protons for one ATP) (periplasm) (EC 3.6.3.14, 7.1.2.2), no gene assigned.

L-leucine degradation I
- ADP + Phosphate + Isovaleryl-CoA => ATP + CoA + Isovaleric acid in the cytosol. 4-Methyl-2-oxopentanoate:NAD+ oxidoreductase (EC 1.2.1.25), no gene assigned.